Phytohormone action > abscisic acid > perception and signalling > signal transducer (SDIR1)
Erigeron canadensis, MapMan bin assignment (PLAZA 5.0)

Identifier: 11.1.2.5
Parent bin: Phytohormone action > abscisic acid > perception and signalling

Genes assigned to this bin (1):
- ECA232G4890
